Organism: Rattus norvegicus (translated from human by orthology)

Regulation collected from pathway and interaction resources:
- Binding partners, no direction known: Eif3e [HPRD, SPIKE; PMID 12220626, 16189514]; Nmi [HuRI, IntAct; PMID 25416956, 32296183]

Target: A6JWJ3
Identifier: A6JWJ3